# Phenazine biosynthesis - Gluconobacter oxydans H24
KEGG pathway goh00405
Organism: Gluconobacter oxydans H24 (Prokaryotes > Bacteria > Alphaproteobacteria > Gluconobacter)
Projected from a reference pathway through KEGG orthologs, so not all of it need apply to this organism.
Class: Metabolism > Biosynthesis of other secondary metabolites

Reactions:
  (5S,6S)-6-Amino-5-hydroxycyclohexa-1,3-diene-1-carboxylate <=> (1R,6S)-6-Amino-5-oxocyclohex-2-ene-1-carboxylate (R09707, EC 5.3.3.17). Catalysed by trans-2,3-dihydro-3-hydroxyanthranilate isomerase: B932_1690.
  Chorismate => Anthranilate. Chorismate + L-Glutamine <=> Anthranilate + Pyruvate + L-Glutamate (R00986, EC 4.1.3.27). Catalysed by anthranilate synthase component I: B932_2714; anthranilate synthase component II: B932_2713.
